KDO(2)-lipid A biosynthesis in Psychrobacter pasteurii

Class: Glycolipid biosynthesis. Proteins placed by automatic annotation (unreviewed entries).

Sub-pathway: KDO(2)-lipid A from CMP-3-deoxy-D-manno-octulosonate and lipid IV(A)
Step 3 of 4: Kdo2-lipid IVA acyltransferase (EC 2.3.1.241). Genes: htrB_1 (A1019T_00026, A0A1R4EC78)
  an alpha-Kdo-(2->4)-alpha-Kdo-(2->6)-lipid IVA + a fatty acyl-[ACP] = an alpha-Kdo-(2->4)-alpha-Kdo-(2->6)-(acyl)-lipid IVA + holo-[ACP] [RHEA:69396]

Not placed at a step:
Other members. Genes: acpP (A1019T_01032, A0A1R4EEY5)
